A KEGG organism pathway
Organism: Pseudoleptotrichia goodfellowii (Prokaryotes > Bacteria > Fusobacteriota > Pseudoleptotrichia)
Derived from the reference map by orthology, which does not show that the pathway is active here.

Genes
- JCM16774_1461: tRNA-Met [K14230]
- JCM16774_2086: tRNA-Met [K14230]
- JCM16774_2087: tRNA-Met [K14230]
- JCM16774_1897: chaperone protein DnaK [K04043]
- groEL (JCM16774_1633): molecular chaperone GroEL [K04077; EC 5.6.1.7]

This pathway is Integrated stress response (ISR) signaling pathway - Pseudoleptotrichia goodfellowii.
KEGG pathway lgo04156
Class: Cellular Processes > Cell growth and death
